Valine, leucine and isoleucine biosynthesis - Thalassolituus oleivorans MIL-1
KEGG pathway tol00290
Organism: Thalassolituus oleivorans MIL-1 (Prokaryotes > Bacteria > other Gammaproteobacteria > Thalassolituus)
Derived from the reference map by orthology, which does not show that the pathway is active here.
Class: Metabolism > Amino acid metabolism

Valine/isoleucine biosynthesis, pyruvate => valine / 2-oxobutanoate => isoleucine (module M00019, complete in this genome)
Step 1: Pyruvate => (S)-2-Acetolactate. (S)-2-Acetolactate + CO2 <=> 2 Pyruvate (R00226, EC 2.2.1.6). Catalysed by acetolactate synthase I/II/III large subunit: TOL_2861; acetolactate synthase I/III small subunit: TOL_2860.
Step 2: (S)-2-Acetolactate <=> 3-Hydroxy-3-methyl-2-oxobutanoic acid (R05071, EC 1.1.1.86). Catalysed by ketol-acid reductoisomerase: TOL_3260.
Step 3: 3-Hydroxy-3-methyl-2-oxobutanoic acid <=> (R)-2,3-Dihydroxy-3-methylbutanoate. (R)-2,3-Dihydroxy-3-methylbutanoate + NADP+ <=> 3-Hydroxy-3-methyl-2-oxobutanoic acid + NADPH + H+ (R04440, EC 1.1.1.86). Catalysed by ketol-acid reductoisomerase: TOL_3260.
- Alternative to steps 2-3: (S)-2-Acetolactate => (R)-2,3-Dihydroxy-3-methylbutanoate. (R)-2,3-Dihydroxy-3-methylbutanoate + NADP+ <=> (S)-2-Acetolactate + NADPH + H+ (R04439, EC 1.1.1.86). Catalysed by ketol-acid reductoisomerase: TOL_3260.
Step 4: (R)-2,3-Dihydroxy-3-methylbutanoate => 3-Methyl-2-oxobutanoic acid. (R)-2,3-Dihydroxy-3-methylbutanoate <=> 3-Methyl-2-oxobutanoic acid + H2O (R04441, EC 4.2.1.9). Catalysed by dihydroxy-acid dehydratase: TOL_0360.
Step 5: 3-Methyl-2-oxobutanoic acid => L-Valine. L-Valine + 2-Oxoglutarate <=> 3-Methyl-2-oxobutanoic acid + L-Glutamate (R01214, EC 2.6.1.42). Catalysed by branched-chain amino acid aminotransferase: TOL_0297.
Step 6: New starting compound: 2-Oxobutanoate => (S)-2-Aceto-2-hydroxybutanoate. Pyruvate + 2-Oxobutanoate <=> (S)-2-Aceto-2-hydroxybutanoate + CO2 (R08648, EC 2.2.1.6). Catalysed by acetolactate synthase I/II/III large subunit: TOL_2861; acetolactate synthase I/III small subunit: TOL_2860.
Step 7: (S)-2-Aceto-2-hydroxybutanoate <=> (R)-3-Hydroxy-3-methyl-2-oxopentanoate (R05069, EC 1.1.1.86). Catalysed by ketol-acid reductoisomerase: TOL_3260.
Step 8: (R)-3-Hydroxy-3-methyl-2-oxopentanoate <=> (R)-2,3-Dihydroxy-3-methylpentanoate. (R)-2,3-Dihydroxy-3-methylpentanoate + NADP+ <=> (R)-3-Hydroxy-3-methyl-2-oxopentanoate + NADPH + H+ (R05068, EC 1.1.1.86). Catalysed by ketol-acid reductoisomerase: TOL_3260.
Step 9: (R)-2,3-Dihydroxy-3-methylpentanoate => (S)-3-Methyl-2-oxopentanoic acid. (R)-2,3-Dihydroxy-3-methylpentanoate <=> (S)-3-Methyl-2-oxopentanoic acid + H2O (R05070, EC 4.2.1.9). Catalysed by dihydroxy-acid dehydratase: TOL_0360.
Step 10: (S)-3-Methyl-2-oxopentanoic acid => L-Isoleucine. L-Isoleucine + 2-Oxoglutarate <=> (S)-3-Methyl-2-oxopentanoic acid + L-Glutamate (R02199, EC 2.6.1.42). Catalysed by branched-chain amino acid aminotransferase: TOL_0297.

Leucine biosynthesis, 2-oxoisovalerate => 2-oxoisocaproate (module M00432, complete in this genome)
Step 1: 3-Methyl-2-oxobutanoic acid + Acetyl-CoA => alpha-Isopropylmalate. alpha-Isopropylmalate + CoA <=> Acetyl-CoA + 3-Methyl-2-oxobutanoic acid + H2O (R01213, EC 2.3.3.13). Catalysed by 2-isopropylmalate synthase: TOL_0328, TOL_2652.
Step 2: alpha-Isopropylmalate <=> (2R,3S)-3-Isopropylmalate. alpha-Isopropylmalate <=> 2-Isopropylmaleate + H2O (R03968, EC 4.2.1.33). Catalysed by 3-isopropylmalate/(R)-2-methylmalate dehydratase large subunit: TOL_1528; 3-isopropylmalate/(R)-2-methylmalate dehydratase small subunit: TOL_1529. Then: (2R,3S)-3-Isopropylmalate <=> 2-Isopropylmaleate + H2O (R04001, EC 4.2.1.33). Catalysed by 3-isopropylmalate/(R)-2-methylmalate dehydratase large subunit: TOL_1528; 3-isopropylmalate/(R)-2-methylmalate dehydratase small subunit: TOL_1529.
Step 3: (2R,3S)-3-Isopropylmalate => 4-Methyl-2-oxopentanoate. (2R,3S)-3-Isopropylmalate + NAD+ <=> (2S)-2-Isopropyl-3-oxosuccinate + NADH + H+ (R04426, EC 1.1.1.85). Catalysed by 3-isopropylmalate dehydrogenase: TOL_1530. Then: 4-Methyl-2-oxopentanoate + CO2 <=> (2S)-2-Isopropyl-3-oxosuccinate (R01652). Non-enzymatic.

Isoleucine biosynthesis, pyruvate => 2-oxobutanoate (module M00535, partly present)
Step 1: Pyruvate => (R)-2-Methylmalate. Reaction R07399. No gene is listed for this step.
Step 2: (R)-2-Methylmalate => 2-Methylmaleate. (R)-2-Methylmalate <=> 2-Methylmaleate + H2O (R03896, EC 4.2.1.35). Catalysed by 3-isopropylmalate/(R)-2-methylmalate dehydratase large subunit: TOL_1528; 3-isopropylmalate/(R)-2-methylmalate dehydratase small subunit: TOL_1529.
Step 3: 2-Methylmaleate => D-erythro-3-Methylmalate. 2-Methylmaleate + H2O <=> D-erythro-3-Methylmalate (R03898, EC 4.2.1.35). Catalysed by 3-isopropylmalate/(R)-2-methylmalate dehydratase large subunit: TOL_1528; 3-isopropylmalate/(R)-2-methylmalate dehydratase small subunit: TOL_1529.
Step 4: D-erythro-3-Methylmalate => 2-Oxobutanoate. 2-Oxobutanoate + CO2 + NADH + H+ <=> D-erythro-3-Methylmalate + NAD+ (R00994, EC 1.1.1.85). Catalysed by 3-isopropylmalate dehydrogenase: TOL_1530.

Further reactions
- L-Threonine => 2-Oxobutanoate. L-Threonine <=> 2-Oxobutanoate + Ammonia (R00996, EC 4.3.1.19). Catalysed by threonine dehydratase: TOL_3556.
- 3-Methyl-2-oxobutanoic acid <=> L-Valine. L-Valine + Pyruvate <=> 3-Methyl-2-oxobutanoic acid + L-Alanine (R01215, EC 2.6.1.66). Catalysed by alanine-synthesizing transaminase: TOL_1951.
- L-Leucine <=> 4-Methyl-2-oxopentanoate. L-Leucine + 2-Oxoglutarate <=> 4-Methyl-2-oxopentanoate + L-Glutamate (R01090, EC 2.6.1.42). Catalysed by branched-chain amino acid aminotransferase: TOL_0297.

Modules complete in this genome
- Valine/isoleucine biosynthesis, pyruvate => valine / 2-oxobutanoate => isoleucine (M00019)
- Isoleucine biosynthesis, threonine => 2-oxobutanoate => isoleucine (M00570)
- Leucine biosynthesis, 2-oxoisovalerate => 2-oxoisocaproate (M00432)
